A KEGG organism pathway
Organism: Salmo trutta (river trout) (Eukaryotes > Animals > Fishes > other Teleostei)
The steps and any description are KEGG's general ones. This genome's genes are matched to them by orthology.

[Genes]
* 115165375: tumor necrosis factor receptor superfamily member 14-like isoform X1 [K05152]
* 115165378: tumor necrosis factor receptor superfamily member 14-like isoform X1 [K05152]
* 115165379: tumor necrosis factor receptor superfamily member 14-like isoform X1 [K05152]
* 115165380: tumor necrosis factor receptor superfamily member 5-like isoform X1 [K05152]
* 115165381: tumor necrosis factor receptor superfamily member 14-like isoform X1 [K05152]
* 115165382: tumor necrosis factor receptor superfamily member 5-like isoform X1 [K05152]
* 115165383: tumor necrosis factor receptor superfamily member 14-like [K05152]
* 115165384: tumor necrosis factor receptor superfamily member 14-like [K05152]
* 115165385: tumor necrosis factor receptor superfamily member 14-like [K05152]
* 115165386: tumor necrosis factor receptor superfamily member 14-like [K05152]
* 115165388: tumor necrosis factor receptor superfamily member 14-like isoform X1 [K05152]
* 115165389: tumor necrosis factor receptor superfamily member 14-like [K05152]
* 115165390: tumor necrosis factor receptor superfamily member 14-like [K05152]
* 115165391: tumor necrosis factor receptor superfamily member 14-like [K05152]
* 115165392: tumor necrosis factor receptor superfamily member 14-like [K05152]
* 115165405: tumor necrosis factor receptor superfamily member 14-like isoform X1 [K05152]
* 115165406: tumor necrosis factor receptor superfamily member 14-like [K05152]
* 115153786: nectin-1 isoform X1 [K06081]
* 115163869: nectin-1 [K06081]
* 115206737: nectin-1 [K06081]
* 115150153: integrin alpha-5 isoform X1 [K06484]
* 115165649: integrin alpha-5-like [K06484]
* itga5 (115167991): integrin alpha-5 [K06484]
* 115208318: integrin alpha-5 [K06484]
* 115161137: integrin beta-3 isoform X1 [K06493]
* 115171083: integrin beta-3 [K06493]
* 115197615: integrin beta-3-like isoform X1 [K06493]
* 115173533: poliovirus receptor isoform X1 [K06531]
* 115175936: poliovirus receptor isoform X1 [K06531]
* 115176381: nectin-2 [K06531]
* si:ch73-22o12.1 (115180632): poliovirus receptor isoform X1 [K06531]
* 115174818: cation-independent mannose-6-phosphate receptor-like isoform X1 [K06564]
* igf2r (115192936): cation-independent mannose-6-phosphate receptor-like [K06564]

This pathway is Virion - Herpesvirus - Salmo trutta (river trout).
KEGG pathway stru03266
Class: Genetic Information Processing > Information processing in viruses
